One subsystem of Gut microbiome atlas model msp_0701, a genome-scale metabolic model of unclassified Pseudoflavonifractor (metagenomic species pangenome msp_0701): 8 reactions.
The model file names no subsystems; reactions are grouped by the subsystem or pathway that their identifiers have in BiGG, VMH, KEGG or MetaCyc, so a group may be only a fragment of its pathway.

1. D-Glucitol:NAD+ 2-oxidoreductase, EC 1.1.1.14, 1.1.1.15
   NAD + Sorbitol <=> NADH + H+ + D-Fructose  (cytosol)

2. Protein-N(pai)-phosphohistidine:sugar N(pai)-phosphotransferase, EC 2.7.1.69
   H+ + D-Fructose + Protein N-pros-phosphohistidine => D-fructose-1-phosphate + Protein histidine  (cytosol)

3. ATP:D-fructose-1-phosphate 6-phosphotransferase, EC 2.7.1.56
   ATP + D-fructose-1-phosphate => ADP + D-fructose-1,6-bisphosphate  (cytosol)

4. D-Fructose 1-phosphate D-glyceraldehyde-3-phosphate-lyase, EC 4.1.2.13
   D-fructose-1-phosphate => Glycerone-phosphate + D-Glyceraldehyde  (cytosol)

5. L-Fuculose-1-phosphate lactaldehyde-lyase, EC 4.1.2.17
   L-Fuculose1-phosphate <=> Glycerone-phosphate + L-Lactaldehyde  (cytosol)

6. L-Rhamnulose-1-phosphate lactaldehyde-lyase, EC 4.1.2.19
   L-Rhamnulose 1-phosphate <=> Glycerone-phosphate + L-Lactaldehyde  (cytosol)

7. rxn02313, EC 1.1.1.-
   NADPH + H+ + L-Sorbose 1P => NADP + Sorbitol 6-phosphate  (cytosol)

8. D-sorbitol-6-phosphate:NAD 2-oxidoreductase, EC 1.1.1.140
   NAD + Sorbitol 6-phosphate <=> NADH + H+ + D-fructose-6-phosphate  (cytosol)

Subsystem: Fructose and mannose metabolism